One subsystem of EMBL GEMs Verrucomicrobium spinosum DSM 4136 JCM 18804, a genome-scale metabolic model of Verrucomicrobium spinosum DSM 4136 JCM 18804: 8 reactions and 5 genes.
The model file names no subsystems; reactions are grouped by the subsystem or pathway that their identifiers have in BiGG, VMH, KEGG or MetaCyc, so a group may be only a fragment of its pathway.

1. 4 hydroxyphenylacetate 3 monooxygenase FADH2, EC 1.14.14.9
   Flavin adenine dinucleotide reduced + O2 + 4-Hydroxyphenylacetate => Flavin adenine dinucleotide oxidized + H2O + 3-4-Dihydroxyphenylacetate  (cytosol)
   Genes: WP_009963861.1

2. 3 4 dihydroxyphenylacetate 2 3 dioxygenase, EC 1.13.11.15
   O2 + 3-4-Dihydroxyphenylacetate => H+ + 2-Hydroxy-5-carboxymethylmuconate-Semialdehyde  (cytosol)

3. 4 carboxy 2 hydroxymuconate 6 semialdehyde dehydrogenase, EC 1.2.1.60
   H2O + Nicotinamide adenine dinucleotide + 2-Hydroxy-5-carboxymethylmuconate-Semialdehyde => 2 H+ + Nicotinamide adenine dinucleotide - reduced + 5-Carboxymethyl-2-hydroxymuconate  (cytosol)

4. 5 carboxymethyl 2 hydroxymuconate delta isomerase, EC 5.3.3.10
   5-Carboxymethyl-2-hydroxymuconate => 5-Carboxy-2-oxohept-3-enedioate  (cytosol)
   Genes: WP_009961076.1

5. 5 carboxy 2 oxohept 3 enedioate decarboxylation
   H+ + 5-Carboxy-2-oxohept-3-enedioate => CO2 + 2-Hydroxyhepta-2-4-dienedioate  (cytosol)
   Genes: WP_009962730.1

6. 2hh24dd hydratase
   H2O + 2-Hydroxyhepta-2-4-dienedioate => 4-Hydroxy-2-ketopimelate  (cytosol)
   Genes: WP_009963483.1

7. 4h2kpi Lyase, EC 4.1.2.52
   4-Hydroxy-2-ketopimelate => Pyruvate + Succinic semialdehyde  (cytosol)
   Genes: WP_009958065.1

8. 4 hydroxyphenylacetate 3 monooxygenase nadh, EC 1.14.14.9
   H+ + Nicotinamide adenine dinucleotide - reduced + O2 + 4-Hydroxyphenylacetate => H2O + Nicotinamide adenine dinucleotide + 3-4-Dihydroxyphenylacetate  (cytosol)
   Genes: WP_009963861.1

Genes: WP_009963483.1, WP_009958065.1, WP_009963861.1, WP_009961076.1, WP_009962730.1

Subsystem: 4 hydroxyphenylacetate catabolism